Organism: Sus scrofa

Inferred computationally, by protein orthology, from the curated human pathway; names of forms and residue numbers follow that pathway's proteins.

Steps in order:

Step 1. Binding of GRB2:GAB1 to p-ERBB2:p-EGFR
Reaction: GRB2:GAB1 [cytosol] + Phosphorylated ERBB2:EGFR heterodimers [plasma membrane] → EGF:p-EGFR:p-ERBB2:GRB2:GAB1 [plasma membrane]
Where:
  GRB2:GAB1 = complex of GRB2-1, GAB1
  Phosphorylated ERBB2:EGFR heterodimers = any of EGF:p-6Y-EGFR:p-6Y,Y1112-ERBB2, EGF:p-6Y-EGFR:p-7Y,Y1112-ERBB2
  EGF:p-6Y-EGFR:p-6Y,Y1112-ERBB2 = complex of EGF:p-6Y-EGFR, p-6Y,Y1112-ERBB2
  EGF:p-6Y-EGFR = complex of EGF(971-1023), p-6Y-EGFR
  p-6Y-EGFR: with O4'-phospho-L-tyrosine at 1016, O4'-phospho-L-tyrosine at 1069, O4'-phospho-L-tyrosine at 1092, O4'-phospho-L-tyrosine at 1110, O4'-phospho-L-tyrosine at 1172, O4'-phospho-L-tyrosine at 1197
  p-6Y,Y1112-ERBB2: with O4'-phospho-L-tyrosine at 1023, O4'-phospho-L-tyrosine at 1112, O4'-phospho-L-tyrosine at 1139, O4'-phospho-L-tyrosine at 1196, O4'-phospho-L-tyrosine at 1221, O4'-phospho-L-tyrosine at 1222, O4'-phospho-L-tyrosine at 1248
  EGF:p-6Y-EGFR:p-7Y,Y1112-ERBB2 = complex of EGF:p-6Y-EGFR, p-7Y,Y1112-ERBB2
  p-7Y,Y1112-ERBB2: with O4'-phospho-L-tyrosine at 1023, O4'-phospho-L-tyrosine at 1112, O4'-phospho-L-tyrosine at 1139, O4'-phospho-L-tyrosine at 1196, O4'-phospho-L-tyrosine at 1221, O4'-phospho-L-tyrosine at 1222, O4'-phospho-L-tyrosine at 1248, O4'-phospho-L-tyrosine at 877
  EGF:p-EGFR:p-ERBB2:GRB2:GAB1 = complex of GRB2:GAB1, Phosphorylated ERBB2:EGFR heterodimers
References, PMID: 15059917
Follows, from another pathway: Trans-autophosphorylation of p-Y877-ERBB2 heterodimers; Trans-autophosphorylation of ERBB2 heterodimers
Followed by: step 2

Step 2. Binding of PI3K to GRB2:GAB1 in complex with phosphorylated heterodimer of ERBB2 and EGFR
Reaction: EGF:p-EGFR:p-ERBB2:GRB2:GAB1 [plasma membrane] + PIK3CA:PIK3R1 [cytosol] → EGF:p-EGFR:p-ERBB2:GRB2:GAB1:PI3K [plasma membrane]
Where:
  PIK3CA:PIK3R1 = complex of PIK3CA, PIK3R1
  EGF:p-EGFR:p-ERBB2:GRB2:GAB1:PI3K = complex of EGF:p-EGFR:p-ERBB2:GRB2:GAB1:PIK3R1, PIK3CA
  EGF:p-EGFR:p-ERBB2:GRB2:GAB1:PIK3R1 = complex of EGF:p-EGFR:p-ERBB2:GRB2:GAB1, PIK3R1
References, PMID: 15059917
Followed by: step 3
Leads on, in another pathway, to: PI3K phosphorylates PIP2 to PIP3

Step 3. PIP2 to PIP3 conversion by PI3K bound to GRB2:GAB1 in complex with phosphorylated heterodimer of ERBB2 and EGFR
Reaction: PIP2 [plasma membrane] + ATP [cytosol] → ADP [cytosol] + PIP3 [plasma membrane]
Catalysed by: EGF:p-EGFR:p-ERBB2:GRB2:GAB1:PI3K [plasma membrane], 1-phosphatidylinositol-4,5-bisphosphate 3-kinase activity (EC 2.7.1.153)
Where:
  PIP2 = 1-phosphatidyl-1D-myo-inositol 4,5-bisphosphate(5-)
  PIP3 = 1-phosphatidyl-1D-myo-inositol 3,4,5-trisphosphate(7-)
References, PMID: 15059917

Step 4. Binding of PI3K to ERBB2:p-ERBB3 heterodimer
Reaction: Phosphorylated ERBB2:ERBB3 heterodimers [plasma membrane] + PIK3CA:PIK3R1 [cytosol] → NRG1/2:p-ERBB3:p-ERBB2:PI3K [plasma membrane]
Where:
  Phosphorylated ERBB2:ERBB3 heterodimers = any of NRG1/2:p-10Y-ERBB3:p-Y-ERBB2, NRG1/2:p-10Y-ERBB3:p-Y,877-ERBB2
  NRG1/2:p-10Y-ERBB3:p-Y-ERBB2 = complex of NRG1/2:p-10Y-ERBB3, p-Y-ERBB2
  NRG1/2:p-10Y-ERBB3 = complex of NRG1/2, p-10Y-ERBB3-1
  NRG1/2 = any of NRG2, NRG1
  p-10Y-ERBB3-1: with O4'-phospho-L-tyrosine at 1328, O4'-phospho-L-tyrosine at 1054, O4'-phospho-L-tyrosine at 1197, O4'-phospho-L-tyrosine at 1199, O4'-phospho-L-tyrosine at 1222, O4'-phospho-L-tyrosine at 1224, O4'-phospho-L-tyrosine at 1260, O4'-phospho-L-tyrosine at 1262, O4'-phospho-L-tyrosine at 1276, O4'-phospho-L-tyrosine at 1289
  p-Y-ERBB2: with O4'-phospho-L-tyrosine
  NRG1/2:p-10Y-ERBB3:p-Y,877-ERBB2 = complex of NRG1/2:p-10Y-ERBB3, p-Y,Y877-ERBB2
  p-Y,Y877-ERBB2: with O4'-phospho-L-tyrosine, O4'-phospho-L-tyrosine at 877
  NRG1/2:p-ERBB3:p-ERBB2:PI3K = complex of NRG1/2:p-ERBB3:p-ERBB2:PIK3R1, PIK3CA
  NRG1/2:p-ERBB3:p-ERBB2:PIK3R1 = complex of Phosphorylated ERBB2:ERBB3 heterodimers, PIK3R1
References, PMID: 17652160, 19411071
Follows, from another pathway: Trans-autophosphorylation of p-Y877-ERBB2 heterodimers; Trans-autophosphorylation of ERBB2 heterodimers
Followed by: step 5
Leads on, in another pathway, to: PI3K phosphorylates PIP2 to PIP3

Step 5. PIP2 to PIP3 conversion by PI3K bound to phosphorylated heterodimer of ERBB2 and ERBB3
Reaction: PIP2 [plasma membrane] + ATP [cytosol] → ADP [cytosol] + PIP3 [plasma membrane]
Catalysed by: NRG1/2:p-ERBB3:p-ERBB2:PI3K [plasma membrane], 1-phosphatidylinositol-4,5-bisphosphate 3-kinase activity (EC 2.7.1.153)
References, PMID: 19411071

Step 6. Binding of PI3K to p-ERBB2:p-ERBB4 CYT-1 heterodimers
Reaction: Phosphorylated ERBB2:ERBB4cyt1 heterodimers [plasma membrane] + PIK3CA:PIK3R1 [cytosol] → NRGs/EGFLs:p-ERBB4cyt1:p-ERBB2:PI3K [plasma membrane]
Where:
  Phosphorylated ERBB2:ERBB4cyt1 heterodimers = any of NRGs/EGFLs:p-ERBB4cyt1:p-6Y-ERBB2, NRGs/EGFLs:p-ERBB4cyt1:p-7Y-ERBB2
  NRGs/EGFLs:p-ERBB4cyt1:p-6Y-ERBB2 = complex of NRGs/EGF-like ligands:p-ERBB4cyt1, p-6Y-ERBB2
  NRGs/EGF-like ligands:p-ERBB4cyt1 = complex of NRGs/EGF-like ligands, p-ERBB4cyt1
  NRGs/EGF-like ligands = any of EGF-like growth factors, NRG1/2/3/4
  EGF-like growth factors = any of BTC(32-111), EREG(63-108), HBEGF(63-148)
  NRG1/2/3/4 = any of NRG1, NRG2, NRG3
  p-ERBB4cyt1 = any of p-Y1056,Y1188,Y1242-ERBB4 JM-A CYT-1 isoform, p-Y1046,Y1178,Y1232-ERBB4 JM-B CYT-1 isoform
  p-Y1056,Y1188,Y1242-ERBB4 JM-A CYT-1 isoform: with O4'-phospho-L-tyrosine at 1056, O4'-phospho-L-tyrosine at 1188, O4'-phospho-L-tyrosine at 1242
  p-Y1046,Y1178,Y1232-ERBB4 JM-B CYT-1 isoform: with O4'-phospho-L-tyrosine at 1046, O4'-phospho-L-tyrosine at 1178, O4'-phospho-L-tyrosine at 1232
  p-6Y-ERBB2: with O4'-phospho-L-tyrosine at 1023, O4'-phospho-L-tyrosine at 1139, O4'-phospho-L-tyrosine at 1196, O4'-phospho-L-tyrosine at 1221, O4'-phospho-L-tyrosine at 1222, O4'-phospho-L-tyrosine at 1248
  NRGs/EGFLs:p-ERBB4cyt1:p-7Y-ERBB2 = complex of NRGs/EGF-like ligands:p-ERBB4cyt1, p-7Y-ERBB2
  p-7Y-ERBB2: with O4'-phospho-L-tyrosine at 1023, O4'-phospho-L-tyrosine at 1139, O4'-phospho-L-tyrosine at 1196, O4'-phospho-L-tyrosine at 1221, O4'-phospho-L-tyrosine at 1222, O4'-phospho-L-tyrosine at 1248, O4'-phospho-L-tyrosine at 877
  NRGs/EGFLs:p-ERBB4cyt1:p-ERBB2:PI3K = complex of Phosphorylated ERBB2:ERBB4cyt1 heterodimers, PIK3CA:PIK3R1
References, PMID: 8617750, 18721752, 10722704
Follows, from another pathway: Trans-autophosphorylation of p-Y877-ERBB2 heterodimers; Trans-autophosphorylation of ERBB2 heterodimers
Followed by: step 7
Leads on, in another pathway, to: PI3K phosphorylates PIP2 to PIP3

Step 7. PIP2 to PIP3 conversion by PI3K bound to phosphorylated heterodimer of ERBB2 and ERBB4 CYT1
Reaction: PIP2 [plasma membrane] + ATP [cytosol] → ADP [cytosol] + PIP3 [plasma membrane]
Catalysed by: NRGs/EGFLs:p-ERBB4cyt1:p-ERBB2:PI3K [plasma membrane], 1-phosphatidylinositol-4,5-bisphosphate 3-kinase activity (EC 2.7.1.153)
References, PMID: 10722704

Genes (15): A0A5K1UB41, BTC, EGF, EGFR, ERBB2, ERBB3, ERBB4, EREG, GAB1, GRB2, HBEGF, NRG1, NRG2, NRG3, PIK3R1

These steps make up the pathway: PI3K events in ERBB2 signaling
Reactome R-SSC-1963642

Parent pathway: Signaling by ERBB2